Golga4
Organism: Rattus norvegicus (translated from human by orthology)
Identifier: Q5U4E6
Protein name: Golgin subfamily A member 4

Regulation collected from pathway and interaction resources:
- Phosphorylation at Ser104 by Chek1 [PhosphoSite]